Chondroitin sulfate biosynthesis in Nothoprocta ornata

Class: Glycan metabolism. Proteins placed by automatic annotation (unreviewed entries).

Member: protein xylosyltransferase (EC 2.4.2.26). Genes: Xylt1 (NOTORN_R00080, A0A7K7AIG4), Xylt2 (NOTORN_R01968, A0A7K7AQY5)
  L-seryl-[protein] + UDP-alpha-D-xylose = 3-O-(beta-D-xylosyl)-L-seryl-[protein] + UDP + H(+) [RHEA:50192]
